Pyridoxal phosphate biosynthesis in Rheinheimera mangrovi LHK132

Genome GCF_003990335.1 (Gammaproteobacteria); 5 of 8 orthologous groups present.

- PdxB, 4-phosphoerythronate dehydrogenase (COG1052; EC 1.1.1.290): EK374_RS11590 (WP_127023565.1, 327 aa), EK374_RS17660 (WP_233280277.1, 317 aa)
- dxs, Deoxyxylulose-5-phosphate synthase (COG1154; EC 2.2.1.7): EK374_RS12790 (WP_127024191.1, 621 aa)
- pdxA, 4-hydroxy-L-threonine phosphate dehydrogenase PdxA (COG1995; EC 1.1.1.262): EK374_RS17740 (WP_127025867.1, 332 aa)
- pdxJ, Pyridoxine 5'-phosphate synthase PdxJ (COG0854; EC 2.6.99.2): EK374_RS00405 (WP_127019129.1, 243 aa)
- pdxH, Pyridoxine/pyridoxamine 5'-phosphate oxidase (COG0259; EC 1.4.3.5): EK374_RS04535 (WP_127020533.1, 212 aa)
Not found in this genome: pdxK (COG2240), SNZ1 (COG0214), SNZ2 (COG0311)
